One subsystem of AGORA2 Treponema denticola H 22, a genome-scale metabolic model of Treponema denticola H 22, version 2.01: 4 reactions and 4 genes.

- Acetoacetate + ATP + CoA -> Acetoacetyl-CoA + AMP + Diphosphate in the cytosol. Acetoacetyl Coenzyme A:Acetate Coa-Transferase (EC 6.2.1.16), encoded by (HMPREF9726_RS02620 or HMPREF9726_RS04530) and unknown gene.
- 2-Oxobutanoate + CoA -> Formate + Propanoyl-CoA in the cytosol. 2-Oxobutanoate formate lyase (EC 2.3.1.54), no gene assigned.
- phosphate + Propanoyl-CoA -> CoA + Propanoyl phosphate in the cytosol. Phosphate acetyltransferase (EC 2.3.1.8), encoded by HMPREF9726_RS07520.
- ADP + Propanoyl phosphate <-> ATP + Propionate in the cytosol. Propionate kinase (EC 2.7.2.1), encoded by HMPREF9726_RS11670.

Genes: HMPREF9726_RS02620, HMPREF9726_RS04530, HMPREF9726_RS11670, HMPREF9726_RS07520

Subsystem: Propanoate metabolism